Malonyl-CoA biosynthesis in Erythrobacter insulae

Class: Lipid metabolism. Proteins placed by automatic annotation (unreviewed entries).

Sub-pathway: malonyl-CoA from acetyl-CoA
Step 1 of 1: biotin carboxylase (EC 6.3.4.14). Genes: accC (FGU71_00475, A0A547P8L5)
  N(6)-biotinyl-L-lysyl-[protein] + hydrogencarbonate + ATP = N(6)-carboxybiotinyl-L-lysyl-[protein] + ADP + phosphate + H(+) [RHEA:13501]
Step 1 of 1: acetyl-CoA carboxytransferase (EC 2.1.3.15). Genes: accA (FGU71_13690, A0A547P7B6), accD (FGU71_11320, A0A547PEC5)
  N(6)-carboxybiotinyl-L-lysyl-[protein] + acetyl-CoA = N(6)-biotinyl-L-lysyl-[protein] + malonyl-CoA [RHEA:54728]
